Pathway: Protein export - Brevibacillus laterosporus
KEGG pathway blr03060
Organism: Brevibacillus laterosporus (Prokaryotes > Bacteria > Bacilli > Brevibacillus)
The steps and any description are KEGG's general ones. This genome's genes are matched to them by orthology.
Class: Genetic Information Processing > Folding, sorting and degradation

The protein export is the active transport of proteins from the cytoplasm to the exterior of the cell, or to the periplasmic compartment in Gram-negative bacteria. The sec dependent pathway is the general protein export system that transports newly synthesized proteins into or across the cell membrane. The translocation channel is formed from a conserved trimeric membrane protein complex, called the Sec61/SecY complex. The twin-arginine translocation (Tat) pathway is another protein transport system that transports folded proteins in bacteria, archaea, and chloroplasts. Many Tat systems comprise three functionally different membrane proteins, TatA, TatB, and TatC, but TatA and TatE seem to have overlapping functions, with TatA having by far the more important role.

Genes:
- secY (BRLA_c001990): preprotein translocase subunit SecY [K03076]
- secE (BRLA_c001620): preprotein translocase subunit SecE [K03073]
- BRLA_c042960: preprotein translocase subunit SecG [K03075]
- BRLA_c012870: bifunctional preprotein translocase subunit SecD/SecF [K03072]
- BRLA_c012880: preprotein translocase subunit SecF [K03074]
- BRLA_c012810: preprotein translocase subunit YajC [K03210]
- misCA_1 (BRLA_c027240): stage III sporulation protein J [K03217]
- misCA_2 (BRLA_c046610): stage III sporulation protein J [K03217]
- BRLA_c043610: preprotein translocase subunit SecA [K03070; EC 7.4.2.8]
- ffh (BRLA_c033360): signal recognition particle subunit FFH/SRP54-like protein Ffh [K03106; EC 3.6.5.4]
- ftsY (BRLA_c033380): signal recognition particle receptor FtsY [K03110]
- tatAy (BRLA_c004420): Sec-independent protein translocase protein TatAy [K03116]
- tatAd (BRLA_c006330): Sec-independent protein translocase protein TatAd [K03116]
- tatC2 (BRLA_c004430): Sec-independent protein translocase protein TatCy [K03118]
- tatC1 (BRLA_c006320): Sec-independent protein translocase protein TatCd [K03118]
- BRLA_c003750: signal peptidase I S [K03100; EC 3.4.21.89]
- BRLA_c003910: signal peptidase I P [K03100; EC 3.4.21.89]
- BRLA_c033290: signal peptidase I [K03100; EC 3.4.21.89]
- BRLA_c039490: signal peptidase I S [K03100; EC 3.4.21.89]
- BRLA_c034500: lipoprotein signal peptidase [K03101; EC 3.4.23.36]
